# RNA degradation - Paracoccidioides lutzii Pb01
KEGG pathway pbl03018
Organism: Paracoccidioides lutzii Pb01 (Eukaryotes > Fungi > Ascomycetes > Eurotiomycetes)
Derived from the reference map by orthology, which does not show that the pathway is active here.
Class: Genetic Information Processing > Folding, sorting and degradation

The correct processing, quality control and turnover of cellular RNA molecules are critical to many aspects in the expression of genetic information. In eukaryotes, two major pathways of mRNA decay exist and both pathways are initiated by poly(A) shortening of the mRNA. In the 5' to 3' pathway, this is followed by decapping which then permits the 5' to 3' exonucleolytic degradation of transcripts. In the 3' to 5' pathway, the exosome, a large multisubunit complex, plays a key role. The exosome exists in archaeal cells, too. In bacteria, endoribonuclease E, a key enzyme involved in RNA decay and processing, organizes a protein complex called degradosome. RNase E or R interacts with the phosphate-dependent exoribonuclease polynucleotide phosphorylase, DEAD-box helicases, and additional factors in the RNA-degrading complex.

Interactions and regulation (reference wiring, genes placed by orthology):
- Key: -> activation, -| inhibition, => induced expression, =| repressed expression, --- binding, -+- dissociation, ..> indirect effect, -/- lost interaction, ... state change.
- PAAG_08908 [PAN2] --- PAAG_05385 [PAN3]
- PAAG_00244 [PABPC] -> PAAG_05385 [PAN3] (binding/association)
- PAAG_00244 [PABPC] -> PAAG_04884 [CNOT7_8]

Genes:
- PAAG_02255: mRNA decapping hydrolase [K12584; EC 3.6.1.59]
- PAAG_02583: hypothetical protein [K07573]
- PAAG_06024: exosome complex exonuclease RRP4 [K03679]
- PAAG_07441: exosome complex exonuclease RRP40 [K03681]
- PAAG_06166: 3' exoribonuclease family protein [K12586]
- PAAG_03946: 3' exoribonuclease family protein [K12587]
- PAAG_06270: hypothetical protein [K12589]
- PAAG_05787: 3' exoribonuclease family [K11600]
- PAAG_03789: hypothetical protein [K12590]
- PAAG_05110: exosome complex exonuclease RRP45 [K03678]
- PAAG_03113: mitotic control protein dis3 [K12585; EC 3.1.13.-]
- PAAG_07897: hypothetical protein [K12591; EC 3.1.13.-]
- PAAG_01394: Poly(A) RNA polymerase cid14 [K03514; EC 2.7.7.19]
- PAAG_06981: zinc knuckle domain-containing protein [K12597]
- PAAG_07594: ATP-dependent RNA helicase DOB1 [K12598; EC 5.6.2.6]
- PAAG_01344: antiviral helicase SKI2 [K12599; EC 5.6.2.6]
- PAAG_08361: hypothetical protein [K12600]
- PAAG_00318 (PAAG_11087): ribosomal protein L32 [K12601]
- PAAG_07047: glucose-repressible alcohol dehydrogenase transcriptional effector [K12603; EC 3.1.13.4]
- PAAG_01892: general negative regulator of transcription subunit 1 [K12604]
- PAAG_06342: general negative regulator of transcription subunit 2 [K12605]
- PAAG_03336: CCR4-NOT transcription complex [K12580]
- PAAG_01309 (PAAG_11257): hypothetical protein [K10643; EC 2.3.2.27]
- PAAG_11258: hypothetical protein [K10643; EC 2.3.2.27]
- PAAG_04884: CCR4-NOT transcription complex subunit 8 [K12581]
- PAAG_03080: cell differentiation protein rcd1 [K12606]
- PAAG_03640: CCR4-Not complex subunit Caf16 [K12608]
- PAAG_00805: PH domain-containing protein [K12609]
- PAAG_00244: polyadenylate-binding protein [K13126]
- PAAG_08908: PAB-dependent poly(A)-specific ribonuclease subunit pan2 [K12571; EC 3.1.13.4]
- PAAG_05385: PAB-dependent poly(A)-specific ribonuclease subunit PAN3 [K12572]
- PAAG_02506 (PAAG_11508): hypothetical protein [K12613; EC 3.6.1.62]
- PAAG_08833: ATP-dependent RNA helicase DHH1 [K12614; EC 5.6.2.7]
- PAAG_02589: YjeF_N domain-containing protein [K12615]
- PAAG_02282: hypothetical protein [K12617]
- PAAG_08876: 5'-3' exoribonuclease [K12618; EC 3.1.13.-]
- PAAG_07103: 5'-3' exoribonuclease [K12619; EC 3.1.13.-]
- PAAG_00076: hypothetical protein [K12620]
- PAAG_01630: small nuclear ribonucleoprotein LSM2 [K12621]
- PAAG_02522: hypothetical protein [K12622]
- PAAG_00101: small nuclear ribonucleoprotein [K12623]
- PAAG_08979: hypothetical protein [K12624]
- PAAG_00845: LSM domain-containing protein [K12625]
- PAAG_05386: hypothetical protein [K12626]
- PAAG_12408: hypothetical protein [K12627]
- PAAG_00771 (PAAG_11169): enolase [K01689; EC 4.2.1.11]
- PAAG_01583: 6-phosphofructokinase subunit beta [K00850; EC 2.7.1.11]
- PAAG_01338 (PAAG_11262): hsp7-like protein [K04043]
- PAAG_08059: heat shock protein [K04077; EC 5.6.1.7]

Related pathways:
- mRNA surveillance pathway
